(R,R)-butane-2,3-diol biosynthesis in Bifidobacterium felsineum

Class: Polyol metabolism. Proteins placed by automatic annotation (unreviewed entries).

Sub-pathway: (R,R)-butane-2,3-diol from pyruvate
Step 2 of 3: acetolactate decarboxylase (EC 4.1.1.5). Genes: budA (CSQ86_02110, A0A2M9HMZ3)
  (2S)-2-acetolactate + H(+) = (R)-acetoin + CO2 [RHEA:21580]
